Migut.E00644 targets
Mimulus guttatus, PlantRegMap

Method: promoter scan with the factor's binding motif, no further support

Genes with the motif in their promoter (479):
Migut.A00110, Migut.A00152, Migut.A00153, Migut.A00281, Migut.A00298, Migut.A00317, Migut.A00366, Migut.A00447, Migut.A00538, Migut.A00663, Migut.A00706, Migut.A00980, Migut.A01004, Migut.A01096, Migut.A01149, Migut.A01187, Migut.A01193, Migut.A01194, Migut.A01198, Migut.B00035, Migut.B00125, Migut.B00137, Migut.B00206, Migut.B00351, Migut.B00357,
Migut.B00506, Migut.B00559, Migut.B00658, Migut.B00672, Migut.B00674, Migut.B00823, Migut.B00893, Migut.B00914, Migut.B00933, Migut.B00938, Migut.B01021, Migut.B01108, Migut.B01197, Migut.B01221, Migut.B01256, Migut.B01277, Migut.B01283, Migut.B01325, Migut.B01326, Migut.B01346, Migut.B01349, Migut.B01370, Migut.B01373, Migut.B01374, Migut.B01496,
Migut.B01506, Migut.B01608, Migut.B01786, Migut.B01888, Migut.B01893, Migut.C00034, Migut.C00190, Migut.C00209, Migut.C00230, Migut.C00268, Migut.C00279, Migut.C00280, Migut.C00440, Migut.C00456, Migut.C00463, Migut.C00541, Migut.C00571, Migut.C00574, Migut.C00581, Migut.C00619, Migut.C00707, Migut.C00825, Migut.C00993, Migut.C00996, Migut.C00998,
Migut.C01057, Migut.C01076, Migut.C01193, Migut.C01252, Migut.C01366, Migut.D00217, Migut.D00383, Migut.D00405, Migut.D00522, Migut.D00526, Migut.D00545, Migut.D00650, Migut.D00677, Migut.D00687, Migut.D00884, Migut.D00952, Migut.D00973, Migut.D00991, Migut.D00992, Migut.D01041, Migut.D01124, Migut.D01192, Migut.D01440, Migut.D01518, Migut.D01524,
Migut.D01537, Migut.D01542, Migut.D01591, Migut.D01636, Migut.D01684, Migut.D01750, Migut.D01751, Migut.D01773, Migut.D01857, Migut.D01928, Migut.D01940, Migut.D01950, Migut.D01958, Migut.D02167, Migut.D02252, Migut.D02298, Migut.D02397, Migut.D02515, Migut.E00220, Migut.E00273, Migut.E00318, Migut.E00483, Migut.E00598, Migut.E00608, Migut.E00651,
Migut.E00687, Migut.E00745, Migut.E00881, Migut.E01092, Migut.E01119, Migut.E01135, Migut.E01236, Migut.E01279, Migut.E01487, Migut.E01551, Migut.E01557, Migut.E01620, Migut.E01632, Migut.F00048, Migut.F00061, Migut.F00083, Migut.F00107, Migut.F00161, Migut.F00226, Migut.F00227, Migut.F00285, Migut.F00289, Migut.F00326, Migut.F00335, Migut.F00373,
Migut.F00406, Migut.F00450, Migut.F00656, Migut.F00722, Migut.F00761, Migut.F00765, Migut.F00829, Migut.F01005, Migut.F01134, Migut.F01191, Migut.F01276, Migut.F01342, Migut.F01345, Migut.F01346, Migut.F01381, Migut.F01447, Migut.F01450, Migut.F01463, Migut.F01474, Migut.F01519, Migut.F01541, Migut.F01545, Migut.F01664, Migut.F01665, Migut.F01759,
Migut.F01943, Migut.F02083, Migut.F02118, Migut.F02137, Migut.G00014, Migut.G00031, Migut.G00157, Migut.G00201, Migut.G00215, Migut.G00347, Migut.G00487, Migut.G00506, Migut.G00725, Migut.G00799, Migut.G00851, Migut.G00927, Migut.G00993, Migut.G01117, Migut.G01141, Migut.G01160, Migut.G01243, Migut.G01244, Migut.G01246, Migut.G01247, Migut.G01249,
Migut.G01279, Migut.H00056, Migut.H00074, Migut.H00136, Migut.H00191, Migut.H00222, Migut.H00282, Migut.H00285, Migut.H00380, Migut.H00427, Migut.H00499, Migut.H00512, Migut.H00534, Migut.H00565, Migut.H00617, Migut.H00661, Migut.H00703, Migut.H00727, Migut.H00846, Migut.H00938, Migut.H00972, Migut.H01023, Migut.H01039, Migut.H01134, Migut.H01175,
Migut.H01217, Migut.H01218, Migut.H01224, Migut.H01431, Migut.H01432, Migut.H01509, Migut.H01610, Migut.H01639, Migut.H01687, Migut.H01814, Migut.H01851, Migut.H01893, Migut.H02045, Migut.H02075, Migut.H02087, Migut.H02107, Migut.H02126, Migut.H02134, Migut.H02172, Migut.H02209, Migut.H02453, Migut.H02521, Migut.I00077, Migut.I00097, Migut.I00216,
Migut.I00252, Migut.I00284, Migut.I00313, Migut.I00411, Migut.I00449, Migut.I00537, Migut.I00555, Migut.I00567, Migut.I00619, Migut.I00651, Migut.I00712, Migut.I00796, Migut.I00798, Migut.I00855, Migut.I00865, Migut.I00873, Migut.I00964, Migut.I01010, Migut.I01014, Migut.I01169, Migut.J00148, Migut.J00151, Migut.J00171, Migut.J00186, Migut.J00244,
Migut.J00365, Migut.J00592, Migut.J00707, Migut.J00732, Migut.J00763, Migut.J00816, Migut.J00860, Migut.J00914, Migut.J00978, Migut.J01025, Migut.J01052, Migut.J01093, Migut.J01111, Migut.J01222, Migut.J01227, Migut.J01246, Migut.J01266, Migut.J01296, Migut.J01333, Migut.J01393, Migut.J01458, Migut.J01561, Migut.J01607, Migut.J01646, Migut.J01690,
Migut.J01699, Migut.J01717, Migut.J01754, Migut.J01766, Migut.J01805, Migut.J01812, Migut.J01827, Migut.J01869, Migut.K00049, Migut.K00124, Migut.K00133, Migut.K00201, Migut.K00236, Migut.K00376, Migut.K00451, Migut.K00569, Migut.K00578, Migut.K00698, Migut.K00759, Migut.K00790, Migut.K00792, Migut.K00805, Migut.K00829, Migut.K00893, Migut.K00904,
Migut.K01096, Migut.K01097, Migut.K01104, Migut.K01172, Migut.K01216, Migut.K01396, Migut.L00106, Migut.L00216, Migut.L00247, Migut.L00359, Migut.L00437, Migut.L00531, Migut.L00566, Migut.L00574, Migut.L00599, Migut.L00645, Migut.L00649, Migut.L00775, Migut.L00802, Migut.L00823, Migut.L00824, Migut.L01127, Migut.L01262, Migut.L01274, Migut.L01275,
Migut.L01278, Migut.L01434, Migut.L01495, Migut.L01539, Migut.L01557, Migut.L01559, Migut.L01569, Migut.L01637, Migut.L01767, Migut.L01769, Migut.L01805, Migut.L01893, Migut.L02007, Migut.M00047, Migut.M00067, Migut.M00097, Migut.M00177, Migut.M00313, Migut.M00318, Migut.M00347, Migut.M00430, Migut.M00474, Migut.M00494, Migut.M00624, Migut.M00629,
Migut.M00727, Migut.M00777, Migut.M00802, Migut.M00834, Migut.M00918, Migut.M00921, Migut.M00999, Migut.M01037, Migut.M01039, Migut.M01111, Migut.M01117, Migut.M01204, Migut.M01235, Migut.M01263, Migut.M01300, Migut.M01310, Migut.M01446, Migut.M01486, Migut.M01518, Migut.M01550, Migut.M01630, Migut.M01640, Migut.M01774, Migut.M01949, Migut.N00033,
Migut.N00353, Migut.N00430, Migut.N00484, Migut.N00528, Migut.N00547, Migut.N00555, Migut.N00614, Migut.N00633, Migut.N00700, Migut.N00708, Migut.N00737, Migut.N00815, Migut.N00871, Migut.N00877, Migut.N00912, Migut.N00956, Migut.N00976, Migut.N01063, Migut.N01064, Migut.N01167, Migut.N01168, Migut.N01173, Migut.N01208, Migut.N01212, Migut.N01298,
Migut.N01341, Migut.N01351, Migut.N01389, Migut.N01474, Migut.N01484, Migut.N01485, Migut.N01554, Migut.N01564, Migut.N01569, Migut.N01586, Migut.N01588, Migut.N01661, Migut.N01741, Migut.N01787, Migut.N01855, Migut.N01904, Migut.N01924, Migut.N01954, Migut.N02025, Migut.N02040, Migut.N02066, Migut.N02207, Migut.N02318, Migut.N02331, Migut.N02410,
Migut.N02491, Migut.N02552, Migut.N02638, Migut.N02661, Migut.N02785, Migut.N02897, Migut.N02922, Migut.N02972, Migut.N03141, Migut.N03144, Migut.N03150, Migut.N03197, Migut.N03254, Migut.O00054, Migut.O00112, Migut.O00190, Migut.O00357, Migut.O00368, Migut.O00388, Migut.O00390, Migut.O00394, Migut.O00451, Migut.O00459, Migut.O00472, Migut.O00499,
Migut.O00550, Migut.O00625, Migut.O00644, Migut.O00791
